Transport reactions in the metabolic network bigg_iAF1260 of Escherichia coli (strain K12) (part 3 of 5)

- Allose transport via diffusion (extracellular to periplasm) (ALLtex): D-allose [periplasmic space] <=> D-allose [extracellular region]. Genes: ompC or ompF or ompN or phoE
- ATP synthase (four protons for one ATP) (periplasm) (ATPS4rpp): 4 H(+) (translocated) [periplasmic space] + ADP [cytoplasm] + H(+) [cytoplasm] + phosphate [cytoplasm] <=> 4 H(+) (translocated) [cytoplasm] + ATP [cytoplasm] + H2O [cytoplasm]. Genes: (atpB and atpA and atpD and atpH and atpC and atpF and atpG and atpE and atpI) or (atpB and atpA and atpD and atpH and atpC and atpF and atpG and atpE). EC 7.1.2.2
- Butanesulfonate transport via ABC system (periplasm) (BUTSO3abcpp): ATP [cytoplasm] + butane-1-sulfonate [periplasmic space] + H2O [cytoplasm] => ADP [cytoplasm] + H(+) [cytoplasm] + butane-1-sulfonate [cytoplasm] + phosphate [cytoplasm]. Genes: (ssuA and ssuB and ssuC) or (tauA and tauB and tauC)
- Butanesulfonate transport via diffusion (extracellular to periplasm) (BUTSO3tex): butane-1-sulfonate [periplasmic space] <=> butane-1-sulfonate [extracellular region]. Genes: ompC or ompF or ompN or phoE
- Cold lipid A transport via vector (periplasm to extracellular) (CLIPAtex): Cold adapted KDO(2)-lipid (A) [periplasmic space] => Cold adapted KDO(2)-lipid (A) [extracellular region]
- Coprogen transport via ABC system (periplasm) (CPGNabcpp): ATP [cytoplasm] + Coprogen [periplasmic space] + H2O [cytoplasm] => ADP [cytoplasm] + H(+) [cytoplasm] + Coprogen [cytoplasm] + phosphate [cytoplasm]. Genes: fhuB and fhuC and fhuD
- Carnitine/butyrobetaine antiporter (periplasm) (CRNt7pp): (R)-carnitine [periplasmic space] + Gamma-butyrobetaine [cytoplasm] => (R)-carnitine [cytoplasm] + Gamma-butyrobetaine [periplasmic space]. Genes: caiT
- DGMP transport via diffusion (extracellular to periplasm) (DGMPtex): dGMP [periplasmic space] <=> dGMP [extracellular region]. Genes: ompC or ompF or ompN or phoE
- Enterobacterial common antigen (x4) core oligosaccharide lipid A transport (periplasm to extracellular) (ECA4COLIPAtex): (enterobacterial common antigen)x4 core oligosaccharide lipid A [periplasmic space] => (enterobacterial common antigen)x4 core oligosaccharide lipid A [extracellular region]
- Phosphoethanolamine lipid A transport via vector (periplasm to extracellular) (ENLIPAtex): Phosphoethanolamine KDO(2)-lipid (A) [periplasmic space] => Phosphoethanolamine KDO(2)-lipid (A) [extracellular region]
- Ferric 2,3-dihydroxybenzoylserine transport via ABC system (periplasm) (FE3DHBZSabcpp): ATP [cytoplasm] + Ferric 2,3-dihydroxybenzoylserine [periplasmic space] + H2O [cytoplasm] => ADP [cytoplasm] + H(+) [cytoplasm] + Ferric 2,3-dihydroxybenzoylserine [cytoplasm] + phosphate [cytoplasm]. Genes: fepB and fepC and fepD and fepG
- Ferric-dicitrate transport via ABC system (periplasm) (FE3HOXabcpp): ATP [cytoplasm] + Fe(III)hydroxamate [periplasmic space] + H2O [cytoplasm] => ADP [cytoplasm] + H(+) [cytoplasm] + Fe(III)hydroxamate [cytoplasm] + phosphate [cytoplasm]. Genes: fhuB and fhuC and fhuD
- Ferrichrome transport via ABC system (periplasm) (FECRMabcpp): ATP [cytoplasm] + Ferrichrome [periplasmic space] + H2O [cytoplasm] => ADP [cytoplasm] + H(+) [cytoplasm] + Ferrichrome [cytoplasm] + phosphate [cytoplasm]. Genes: fhuB and fhuC and fhuD. EC 3.6.3.34
- D-fructuronate transport via proton symport, reversible (periplasm) (FRUURt2rpp): H(+) (translocated) [periplasmic space] + beta-D-fructuronic acid [periplasmic space] <=> H(+) (translocated) [cytoplasm] + beta-D-fructuronic acid [cytoplasm]. Genes: gntP
- Fumarate transport via proton symport (2 H) (periplasm) (FUMt2_2pp): 2 H(+) (translocated) [periplasmic space] + fumarate [periplasmic space] => 2 H(+) (translocated) [cytoplasm] + fumarate [cytoplasm]. Genes: dctA
- Fumarate transport via diffusion (extracellular to periplasm) (FUMtex): fumarate [periplasmic space] <=> fumarate [extracellular region]. Genes: ompC or ompF or ompN or phoE
- Sn-glycerol-3-phosphoethanolamine transport via ABC system (periplasm) (G3PEabcpp): glycerophosphatidylethanolamine [periplasmic space] + ATP [cytoplasm] + H2O [cytoplasm] => ADP [cytoplasm] + glycerophosphatidylethanolamine [cytoplasm] + H(+) [cytoplasm] + phosphate [cytoplasm]. Genes: ugpA and ugpB and ugpC and ugpE
- Glycero-3-phosphoethanolamine transport via diffusion (extracellular to periplasm) (G3PEtex): glycerophosphatidylethanolamine [periplasmic space] <=> glycerophosphatidylethanolamine [extracellular region]. Genes: ompC or ompF or ompN or phoE
- Sn-glycerol-3-phosphoserine transport via ABC system (periplasm) (G3PSabcpp): ATP [cytoplasm] + sn-glycero-3-phospho-L-serine [periplasmic space] + H2O [cytoplasm] => ADP [cytoplasm] + H(+) [cytoplasm] + sn-glycero-3-phospho-L-serine [cytoplasm] + phosphate [cytoplasm]. Genes: ugpA and ugpB and ugpC and ugpE
- Glycerophosphserine transport via diffusion (extracellular to periplasm) (G3PStex): sn-glycero-3-phospho-L-serine [periplasmic space] <=> sn-glycero-3-phospho-L-serine [extracellular region]. Genes: ompC or ompF or ompN or phoE
- D-galactonate transport via proton symport (periplasm) (GALCTNt2pp): H(+) (translocated) [periplasmic space] + D-galactonate [periplasmic space] => H(+) (translocated) [cytoplasm] + D-galactonate [cytoplasm]. Genes: dgoT
- L-fucose transport via diffusion (extracellular to periplasm) (FUCtex): alpha-L-fucose [periplasmic space] <=> alpha-L-fucose [extracellular region]. Genes: ompC or ompF or ompN or phoE
- Fructose transport via PEP:Pyr PTS (f6p generating) (periplasm) (FRUpts2pp): beta-D-fructose [periplasmic space] + phosphoenolpyruvate [cytoplasm] => beta-D-fructose 6-phosphate [cytoplasm] + pyruvate [cytoplasm]. Genes: ptsI and ptsH and manX and manY and manZ
- D-glucosamine 6-phosphate transport via diffusion (extracellular to periplasm) (GAMAN6Ptex): alpha-D-glucosamine 6-phosphate [periplasmic space] <=> alpha-D-glucosamine 6-phosphate [extracellular region]. Genes: ompC or ompF or ompN or phoE
- D-Glucosamine 6-phosphate transport via phosphate antiport (periplasm) (GAM6Pt6_2pp): alpha-D-glucosamine 6-phosphate [periplasmic space] + 2 phosphate [cytoplasm] => alpha-D-glucosamine 6-phosphate [cytoplasm] + 2 phosphate [periplasmic space]. Genes: uhpT
- D-glucosamine transport via PEP:Pyr PTS (periplasm) (GAMptspp): beta-D-glucosamine [periplasmic space] + H(+) [cytoplasm] + phosphoenolpyruvate [cytoplasm] => alpha-D-glucosamine 6-phosphate [cytoplasm] + pyruvate [cytoplasm]. Genes: ptsI and ptsH and manX and manY and manZ
- GDP transport via diffusion (extracellular to periplasm) (GDPtex): GDP [periplasmic space] <=> GDP [extracellular region]. Genes: ompC or ompF or ompN or phoE
- D-glucuronat transport via diffusion (extracellular to periplasm) (GLCURtex): D-glucuronate [periplasmic space] <=> D-glucuronate [extracellular region]. Genes: ompC or ompF or ompN or phoE
- D-glucose transport via PEP:Pyr PTS (periplasm) (GLCptspp): D-glucose [periplasmic space] + phosphoenolpyruvate [cytoplasm] => D-glucose 6-phosphate [cytoplasm] + pyruvate [cytoplasm]. Genes: (ptsI and crr and ptsG and ptsH) or (ptsI and crr and ptsH and malX) or (ptsI and ptsH and manX and manY and manZ)
- GMP transport via diffusion (extracellular to periplasm) (GMPtex): GMP [periplasmic space] <=> GMP [extracellular region]. Genes: ompC or ompF or ompN or phoE
- Guanosine transport via diffusion (extracellular to periplasm) (GSNtex): guanosine [periplasmic space] <=> guanosine [extracellular region]. Genes: ompC or ompF or ompN or phoE
- Guanosine transport in via proton symport (periplasm) (GSNt2pp): H(+) (translocated) [periplasmic space] + guanosine [periplasmic space] => H(+) (translocated) [cytoplasm] + guanosine [cytoplasm]. Genes: nupG
- GTP transport via diffusion (extracellular to periplasm) (GTPtex): GTP [periplasmic space] <=> GTP [extracellular region]. Genes: ompC or ompF or ompN or phoE
- IMP transport via diffusion (extracellular to periplasm) (IMPtex): IMP [periplasmic space] <=> IMP [extracellular region]. Genes: ompC or ompF or ompN or phoE
- Na+/myo-inositol symporter (periplasm) (INOSTt4pp): myo-inositol [periplasmic space] + Na(+) [periplasmic space] => myo-inositol [cytoplasm] + Na(+) [cytoplasm]. Genes: yidK
- Inositol transport via diffusion (extracellular to periplasm) (INSTtex): myo-inositol [periplasmic space] <=> myo-inositol [extracellular region]. Genes: ompC or ompF or ompN or phoE
- Inosine transport via diffusion (extracellular to periplasm) (INStex): inosine [periplasmic space] <=> inosine [extracellular region]. Genes: tsx
- (INSt2pp_copy1/INSt2pp_copy2): H(+) (translocated) [periplasmic space] + inosine [periplasmic space] <=> H(+) (translocated) [cytoplasm] + inosine [cytoplasm]. Genes: nupG or xapB
- KDO(2)-lipid IV A transport via ABC system (periplasm) (K2L4Aabcpp): alpha-Kdo-(2->4)-alpha-Kdo-(2->6)-lipid IVA (E. coli) [cytoplasm] + ATP [cytoplasm] + H2O [cytoplasm] => alpha-Kdo-(2->4)-alpha-Kdo-(2->6)-lipid IVA (E. coli) [periplasmic space] + ADP [cytoplasm] + H(+) [cytoplasm] + phosphate [cytoplasm]. Genes: msbA
- KDO(2)-lipid IV A transport via vector (periplasm to extracellular) (K2L4Atex): alpha-Kdo-(2->4)-alpha-Kdo-(2->6)-lipid IVA (E. coli) [periplasmic space] => alpha-Kdo-(2->4)-alpha-Kdo-(2->6)-lipid IVA (E. coli) [extracellular region]
- Lactose transport via proton symport (periplasm) (LCTStpp): H(+) (translocated) [periplasmic space] + lactose [periplasmic space] <=> H(+) (translocated) [cytoplasm] + lactose [cytoplasm]. Genes: lacY
- Lactose transport via proton aniport (periplasm) (LCTSt3ipp): H(+) (translocated) [periplasmic space] + lactose [cytoplasm] => H(+) (translocated) [cytoplasm] + lactose [periplasmic space]. Genes: setA or setB or ydeA
- Lactose transport via diffusion (extracellular to periplasm) (LCTStex): lactose [periplasmic space] <=> lactose [extracellular region]. Genes: ompC or ompF or ompN or phoE
- Maltohexaose transport via ABC system (periplasm) (MALTHXabcpp): alpha-maltohexaose [periplasmic space] + ATP [cytoplasm] + H2O [cytoplasm] => ADP [cytoplasm] + alpha-maltohexaose [cytoplasm] + H(+) [cytoplasm] + phosphate [cytoplasm]. Genes: malE and malF and malG and malK
- Maltohexaose transport via diffusion (extracellular to periplasm) irreversible (MALTHXtexi): alpha-maltohexaose [extracellular region] => alpha-maltohexaose [periplasmic space]. Genes: lamB
- Maltopentaose transport via ABC system (periplasm) (MALTPTabcpp): alpha-maltopentaose [periplasmic space] + ATP [cytoplasm] + H2O [cytoplasm] => alpha-maltopentaose [cytoplasm] + ADP [cytoplasm] + H(+) [cytoplasm] + phosphate [cytoplasm]. Genes: malE and malF and malG and malK
- MaltopentaoseMaltotriose transport via diffusion (extracellular to periplasm) irreversible (MALTPTtexi): alpha-maltopentaose [extracellular region] => alpha-maltopentaose [periplasmic space]. Genes: lamB
- Maltotriose transport via ABC system (periplasm) (MALTTRabcpp): alpha-maltotriose [periplasmic space] + ATP [cytoplasm] + H2O [cytoplasm] => ADP [cytoplasm] + alpha-maltotriose [cytoplasm] + H(+) [cytoplasm] + phosphate [cytoplasm]. Genes: malE and malF and malG and malK. EC 7.5.2.1
- Maltotriose transport via diffusion (extracellular to periplasm) irreversible (MALTTRtexi): alpha-maltotriose [extracellular region] => alpha-maltotriose [periplasmic space]. Genes: lamB
- Maltotetraose transport via ABC system (periplasm) (MALTTTRabcpp): alpha-maltotetraose [periplasmic space] + ATP [cytoplasm] + H2O [cytoplasm] => ADP [cytoplasm] + alpha-maltotetraose [cytoplasm] + H(+) [cytoplasm] + phosphate [cytoplasm]. Genes: malE and malF and malG and malK. EC 7.5.2.1
- Maltose transport via PEP:Pyr PTS (periplasm) (MALTptspp): D-maltose [periplasmic space] + phosphoenolpyruvate [cytoplasm] => alpha-maltose 6'-phosphate [cytoplasm] + pyruvate [cytoplasm]. Genes: ptsI and crr and ptsH and malX
- Melibiose transport in via antiport (periplasm) (MELIBt3ipp): H(+) (translocated) [periplasmic space] + melibiose [cytoplasm] => H(+) (translocated) [cytoplasm] + melibiose [periplasmic space]. Genes: ydeA
- Melibiose transport via diffusion (extracellular to periplasm) (MELIBtex): melibiose [periplasmic space] <=> melibiose [extracellular region]. Genes: ompC or ompF or ompN or phoE
- Myo-inositol phosphate transport via diffusion (extracellular to periplasm) (MINOHPtexi): 1D-myo-inositol hexakisphosphate [extracellular region] => 1D-myo-inositol hexakisphosphate [periplasmic space]
- NMN transport via NMN glycohydrolase (periplasm) (NMNt7pp): H(+) [cytoplasm] + beta-nicotinamide D-ribonucleotide [periplasmic space] + H2O [cytoplasm] => alpha-D-ribofuranose 5-phosphate [cytoplasm] + nicotinamide [cytoplasm]. EC 3.2.2.14
- Ribose 5-phosphate transport via diffusion (extracellular to periplasm) (R5Ptex): alpha-D-ribofuranose 5-phosphate [periplasmic space] <=> alpha-D-ribofuranose 5-phosphate [extracellular region]. Genes: ompC or ompF or ompN or phoE
- Trehalose transport via PEP:Pyr PTS (periplasm) (TREptspp): alpha,alpha-trehalose [periplasmic space] + phosphoenolpyruvate [cytoplasm] => alpha,alpha-trehalose 6-phosphate [cytoplasm] + pyruvate [cytoplasm]. Genes: ptsI and crr and ptsH and treB. EC 2.7.1.69
- Trehalose transport via diffusion (extracellular to periplasm) (TREtex): alpha,alpha-trehalose [periplasmic space] <=> alpha,alpha-trehalose [extracellular region]. Genes: ompC or ompF or ompN or phoE
- UDP-N-acetyl-D-glucosamine transport via diffusion (extracellular to periplasm) (UACGAMtex): UDP-N-acetyl-alpha-D-glucosamine [periplasmic space] <=> UDP-N-acetyl-alpha-D-glucosamine [extracellular region]. Genes: ompC or ompF or ompN or phoE
- UDP-D-glucuronate transport via diffusion (extracellular to periplasm) (UDPGLCURtex): UDP-alpha-D-glucuronate [periplasmic space] <=> UDP-alpha-D-glucuronate [extracellular region]. Genes: ompC or ompF or ompN or phoE
- UMP transport via diffusion (extracellular to periplasm) (UMPtex): UMP [periplasmic space] <=> UMP [extracellular region]. Genes: ompC or ompF or ompN or phoE
- Uridine transport via diffusion (extracellular to periplasm) (URItex): uridine [periplasmic space] <=> uridine [extracellular region]. Genes: tsx
- (URIt2pp_copy1/URIt2pp_copy2): H(+) (translocated) [periplasmic space] + uridine [periplasmic space] <=> H(+) (translocated) [cytoplasm] + uridine [cytoplasm]. Genes: nupC or nupG or xapB
- XMP transport via diffusion (extracellular to periplasm) (XMPtex): XMP [periplasmic space] <=> XMP [extracellular region]. Genes: ompC or ompF or ompN or phoE
- Xanthosine transport via proton symport (periplasm) (XTSNt2rpp): H(+) (translocated) [periplasmic space] + xanthosine [periplasmic space] <=> H(+) (translocated) [cytoplasm] + xanthosine [cytoplasm]. Genes: xapB
- Xanthosine transport via diffusion (extracellular to periplasm) (XTSNtex): xanthosine [periplasmic space] <=> xanthosine [extracellular region]. Genes: ompC or ompF or ompN or phoE
- N-acetylneuraminate proton symport (periplasm) (ACNAMt2pp): H(+) (translocated) [periplasmic space] + N-acetyl-beta-neuraminate [periplasmic space] => H(+) (translocated) [cytoplasm] + N-acetyl-beta-neuraminate [cytoplasm]. Genes: nanT
- N-acetylneuraminate transport via diffusion (extracellular to periplasm) (ACNAMtex): N-acetyl-beta-neuraminate [periplasmic space] <=> N-acetyl-beta-neuraminate [extracellular region]. Genes: ompC or ompF or nanC
- Enterobacterial common antigen transferase (flippase, cytoplasm to periplasm) (ECAtpp): Undecaprenyl-diphospho N-acetylglucosamine-N-acetylmannosaminuronate-N-acetamido-4,6-dideoxy-D-galactose [cytoplasm] => Undecaprenyl-diphospho N-acetylglucosamine-N-acetylmannosaminuronate-N-acetamido-4,6-dideoxy-D-galactose [periplasmic space]. Genes: wzxE
- D-fructose transport via PEP:Pyr PTS (periplasm) (FRUptspp): beta-D-fructose [periplasmic space] + phosphoenolpyruvate [cytoplasm] => beta-D-fructose 1-phosphate [cytoplasm] + pyruvate [cytoplasm]. Genes: ptsI and fruB and fruA and ptsH
- 3AMP transport via diffusion (extracellular to periplasm) (3AMPtex): 3'-AMP [periplasmic space] <=> 3'-AMP [extracellular region]. Genes: ompC or ompF or ompN or phoE
- 3UMP transport via diffusion (extracellular to periplasm) (3UMPtex): 3'-UMP [periplasmic space] <=> 3'-UMP [extracellular region]. Genes: ompC or ompF or ompN or phoE
- N-Acetyl-D-glucosamine transport via PEP:Pyr PTS (periplasm) (ACGAptspp): N-acetyl-D-glucosamine [periplasmic space] + phosphoenolpyruvate [cytoplasm] => N-acetyl-beta-D-glucosamine 6-phosphate [cytoplasm] + pyruvate [cytoplasm]. Genes: (ptsI and crr and ptsG and ptsH) or (ptsI and ptsH and nagE)
- N-acetyl-D-mannosamine transport via PTS (periplasm) (ACMANAptspp): N-acetyl-D-mannosamine [periplasmic space] + 2 H(+) [cytoplasm] + phosphoenolpyruvate [cytoplasm] => N-acetyl-D-mannosamine 6-phosphate [cytoplasm] + pyruvate [cytoplasm]. Genes: ptsI and ptsH and manX and manY and manZ
- N-acetyl-D-mannosamine transport via diffusion (extracellular to periplasm) (ACMANAtex): N-acetyl-D-mannosamine [periplasmic space] <=> N-acetyl-D-mannosamine [extracellular region]. Genes: ompC or ompF or ompN or phoE
- Adenosine transport via diffusion (extracellular to periplasm) (ADNtex): adenosine [periplasmic space] <=> adenosine [extracellular region]. Genes: tsx
- (ADNt2pp_copy1/ADNt2pp_copy2): H(+) (translocated) [periplasmic space] + adenosine [periplasmic space] <=> H(+) (translocated) [cytoplasm] + adenosine [cytoplasm]. Genes: nupC or nupG or xapB
- D-alanyl-D-alanine (DalaDala) transport via ABC system (periplasm) (ALAALAabcpp): D-alanyl-D-alanine [periplasmic space] + ATP [cytoplasm] + H2O [cytoplasm] => ADP [cytoplasm] + D-alanyl-D-alanine [cytoplasm] + H(+) [cytoplasm] + phosphate [cytoplasm]. Genes: (ddpA and ddpB and ddpC and ddpD and ddpF) or (dppA and dppB and dppC and dppD and dppF). EC 3.6.3.23
- D-alanyl-D-alanine (DalaDala) transport via diffusion (extracellular to periplasm) (ALAALAtex): D-alanyl-D-alanine [periplasmic space] <=> D-alanyl-D-alanine [extracellular region]. Genes: ompC or ompF or ompN or phoE
- Aerobactin transport via ABC system (periplasm) (ARBTNabcpp): Aerobactin [periplasmic space] + ATP [cytoplasm] + H2O [cytoplasm] => Aerobactin [cytoplasm] + ADP [cytoplasm] + H(+) [cytoplasm] + phosphate [cytoplasm]. Genes: fhuB and fhuC and fhuD
- Aerobactin secretion (to periplasm) (ARBTNtpp): H(+) (translocated) [periplasmic space] + aerobactin [cytoplasm] => H(+) (translocated) [cytoplasm] + aerobactin [periplasmic space]
- CMP transport via diffusion (extracellular to periplasm) (CMPtex): CMP [periplasmic space] <=> CMP [extracellular region]. Genes: ompC or ompF or ompN or phoE
- D-carnitine transport via ABC system (periplasm) (CRNDabcpp): D-Carnitine [periplasmic space] + ATP [cytoplasm] + H2O [cytoplasm] => D-Carnitine [cytoplasm] + ADP [cytoplasm] + H(+) [cytoplasm] + phosphate [cytoplasm]. Genes: proV and proW and proX
- D-carnitine outward transport (H+ antiport) (CRNDt2rpp): H(+) (translocated) [periplasmic space] + D-Carnitine [periplasmic space] <=> H(+) (translocated) [cytoplasm] + D-Carnitine [cytoplasm]. Genes: proP
- L-carnitine/D-carnitine antiporter (periplasm) (CRNt8pp): D-Carnitine [cytoplasm] + (R)-carnitine [periplasmic space] => D-Carnitine [periplasmic space] + (R)-carnitine [cytoplasm]. Genes: caiT
- Cytidine transport via diffusion (extracellular to periplasm) (CYTDtex): cytidine [periplasmic space] <=> cytidine [extracellular region]. Genes: ompC or ompF or ompN or phoE
- Fatty-acid-CoA ligase (decanoate transport via vectoral Co-A coupling) (FACOAL100t2pp): H(+) (translocated) [periplasmic space] + decanoate [periplasmic space] + CoA [cytoplasm] + ATP [cytoplasm] => H(+) (translocated) [cytoplasm] + decanoyl-CoA [cytoplasm] + diphosphate [cytoplasm] + AMP [cytoplasm]. Genes: fadK or fadD
- Fatty-acid-CoA ligase (dodecanoate transport via vectoral Co-A coupling) (FACOAL120t2pp): H(+) (translocated) [periplasmic space] + CoA [cytoplasm] + ATP [cytoplasm] + dodecanoate [periplasmic space] => H(+) (translocated) [cytoplasm] + dodecanoyl-CoA [cytoplasm] + diphosphate [cytoplasm] + AMP [cytoplasm]. Genes: fadK or fadD
- Fatty-acid-CoA ligase (tetradecanoate transport via vectoral Co-A coupling) (FACOAL140t2pp): H(+) (translocated) [periplasmic space] + CoA [cytoplasm] + ATP [cytoplasm] + tetradecanoate [periplasmic space] => H(+) (translocated) [cytoplasm] + tetradecanoyl-CoA [cytoplasm] + diphosphate [cytoplasm] + AMP [cytoplasm]. Genes: fadK or fadD
- Fatty-acid-CoA ligase (hexadecanoate transport via vectoral Co-A coupling) (FACOAL160t2pp): H(+) (translocated) [periplasmic space] + hexadecanoate [periplasmic space] + CoA [cytoplasm] + ATP [cytoplasm] => H(+) (translocated) [cytoplasm] + hexadecanoyl-CoA [cytoplasm] + diphosphate [cytoplasm] + AMP [cytoplasm]. Genes: fadK or fadD
- Fatty-acid-CoA ligase (hexadecenoate transport via vectoral Co-A coupling) (FACOAL161t2pp): H(+) (translocated) [periplasmic space] + (9Z)-hexadecenoate [periplasmic space] + CoA [cytoplasm] + ATP [cytoplasm] => H(+) (translocated) [cytoplasm] + diphosphate [cytoplasm] + (9Z)-hexadecenoyl-CoA [cytoplasm] + AMP [cytoplasm]. Genes: fadK or fadD. EC 6.2.1.3
- Fatty-acid-CoA ligase (octadecanoate transport via vectoral Co-A coupling) (FACOAL180t2pp): H(+) (translocated) [periplasmic space] + CoA [cytoplasm] + ATP [cytoplasm] + octadecanoate [periplasmic space] => H(+) (translocated) [cytoplasm] + octadecanoyl-CoA [cytoplasm] + diphosphate [cytoplasm] + AMP [cytoplasm]. Genes: fadK or fadD
- Fatty-acid-CoA ligase (octanoate transport via vectoral Co-A coupling) (FACOAL80t2pp): H(+) (translocated) [periplasmic space] + CoA [cytoplasm] + ATP [cytoplasm] + octanoate [periplasmic space] => H(+) (translocated) [cytoplasm] + octanoyl-CoA [cytoplasm] + diphosphate [cytoplasm] + AMP [cytoplasm]. Genes: fadK or fadD
- Nitric oxide transport via diffusion (extracellular to periplasm) (NOtex): nitric oxide [periplasmic space] <=> nitric oxide [extracellular region]. Genes: ompC or ompF or ompN or phoE
- NO transport (diffusion) (NOtpp): nitric oxide [periplasmic space] <=> nitric oxide [cytoplasm]. Genes: s0001
- Superoxide anion transport via diffusion (extracellular to periplasm) (O2Stex): superoxide [periplasmic space] <=> superoxide [extracellular region]. Genes: ompC or ompF or ompN or phoE
- Phospho-L-serine transport via diffusion (extracellular to periplasm) (PSERtex): O-phospho-L-serine [periplasmic space] <=> O-phospho-L-serine [extracellular region]. Genes: ompC or ompF or ompN or phoE
- D-galactose transport via diffusion (extracellular to periplasm) (GALtex): alpha-D-galactose [periplasmic space] <=> alpha-D-galactose [extracellular region]. Genes: ompC or ompF or ompN or phoE
- Guanine transport in via proton symport (periplasm) (GUAt2pp): H(+) (translocated) [periplasmic space] + guanine [periplasmic space] => H(+) (translocated) [cytoplasm] + guanine [cytoplasm]. Genes: xanP
- Guanine transport via diffusion (extracellular to periplasm) (GUAtex): guanine [periplasmic space] <=> guanine [extracellular region]. Genes: tsx
- Guanine transport via diffusion (periplasm) (GUAtpp): guanine [periplasmic space] <=> guanine [cytoplasm]
- Hypoxanthine transport via diffusion (extracellular to periplasm) (HYXNtex): hypoxanthine [periplasmic space] <=> hypoxanthine [extracellular region]. Genes: ompC or ompF or ompN or phoE
- Hypoxanthine transport (periplasm) (HYXNtpp): hypoxanthine [periplasmic space] <=> hypoxanthine [cytoplasm]
- Glucose-6-phosphate transport via phosphate antiport (periplasm) (G6Pt6_2pp): D-glucose 6-phosphate [periplasmic space] + 2 phosphate [cytoplasm] => D-glucose 6-phosphate [cytoplasm] + 2 phosphate [periplasmic space]. Genes: uhpT
- Mannose-6-phosphate transport via phosphate antiport (periplasm) (MAN6Pt6_2pp): alpha-D-mannose 6-phosphate [periplasmic space] + 2 phosphate [cytoplasm] => alpha-D-mannose 6-phosphate [cytoplasm] + 2 phosphate [periplasmic space]. Genes: uhpT
- Glucose 6-phosphate transport via diffusion (extracellular to periplasm) (G6Ptex): D-glucose 6-phosphate [periplasmic space] <=> D-glucose 6-phosphate [extracellular region]. Genes: ompC or ompF or ompN or phoE
- Mannose 6-phosphate transport via diffusion (extracellular to periplasm) (MAN6Ptex): alpha-D-mannose 6-phosphate [periplasmic space] <=> alpha-D-mannose 6-phosphate [extracellular region]. Genes: ompC or ompF or ompN or phoE
- Octadecenoate (n-C18:1) transport via facilitated irreversible diffusion (extracellular to periplasm) (OCDCEAtexi): (9Z)-octadecenoate [extracellular region] => (9Z)-octadecenoate [periplasmic space]. Genes: fadL. EC 6.2.1.3
- D-sorbitol transport via PEP:Pyr PTS (periplasm) (SBTptspp): D-sorbitol [periplasmic space] + phosphoenolpyruvate [cytoplasm] => D-sorbitol 6-phosphate [cytoplasm] + pyruvate [cytoplasm]. Genes: ptsI and srlB and srlE and srlA and ptsH
- N-acetyl-D-galactosamine 1-phosphate transport via diffusion (extracellular to periplasm) (ACGAL1Ptex): N-acetyl-alpha-D-galactosamine 1-phosphate [periplasmic space] <=> N-acetyl-alpha-D-galactosamine 1-phosphate [extracellular region]. Genes: ompC or ompF or ompN or phoE
- N-acetyl-D-glucosamine 1-phosphate transport via diffusion (extracellular to periplasm) (ACGAM1Ptex): N-acetyl-alpha-D-glucosamine 1-phosphate [periplasmic space] <=> N-acetyl-alpha-D-glucosamine 1-phosphate [extracellular region]. Genes: ompC or ompF or ompN or phoE
- L-asparagine reversible transport via proton symport (periplasm) (ASNt2rpp): H(+) (translocated) [periplasmic space] + L-asparagine [periplasmic space] <=> H(+) (translocated) [cytoplasm] + L-asparagine [cytoplasm]. Genes: ansP
- Arsenite efflux via ATP hydrolysis (periplasm) (ASO3t8pp): ATP [cytoplasm] + arsenous acid [cytoplasm] + H2O [cytoplasm] => ADP [cytoplasm] + H(+) [cytoplasm] + arsenous acid [periplasmic space] + phosphate [cytoplasm]. Genes: arsB. EC 7.3.2.7
- Arsenite transport via diffusion (extracellular to periplasm) (ASO3tex): arsenous acid [periplasmic space] <=> arsenous acid [extracellular region]. Genes: ompC or ompF or ompN or phoE
- D-fructose transport via diffusion (extracellular to periplasm) (FRUtex): beta-D-fructose [periplasmic space] <=> beta-D-fructose [extracellular region]. Genes: ompC or ompF or ompN or phoE
- D-glucosamine transport via diffusion (extracellular to periplasm) (GAMtex): beta-D-glucosamine [periplasmic space] <=> beta-D-glucosamine [extracellular region]. Genes: ompC or ompF or ompN or phoE
- N-acetyl-D-galactosamine transport via diffusion (extracellular to periplasm) (ACGALtex): N-acetyl-D-galactosamine [periplasmic space] <=> N-acetyl-D-galactosamine [extracellular region]. Genes: ompC or ompF or ompN or phoE
- N-Acetyl-D-glucosamine transport via diffusion (extracellular to periplasm) (ACGAtex): N-acetyl-D-glucosamine [periplasmic space] <=> N-acetyl-D-glucosamine [extracellular region]. Genes: ompC or ompF or ompN or phoE
- D-glucose 1-phosphate transport via diffusion (G1Ptex): D-glucopyranose 1-phosphate [periplasmic space] <=> D-glucopyranose 1-phosphate [extracellular region]. Genes: ompC or ompF or ompN or phoE
- D-galactose 1-phosphate transport via diffusion (extracellular to periplasm) (GAL1Ptex): alpha-D-galactose 1-phosphate [periplasmic space] <=> alpha-D-galactose 1-phosphate [extracellular region]. Genes: ompC or ompF or ompN or phoE
- LalaDgluMdap (tripeptide) transport via diffusion (extracellular to periplasm) (3PEPTtex): L-alanyl-gamma-D-glutamyl-meso-2,6-diaminoheptanedioate [periplasmic space] <=> L-alanyl-gamma-D-glutamyl-meso-2,6-diaminoheptanedioate [extracellular region]. Genes: ompC or ompF or ompN or phoE
- Ferrichrome (minus Fe) secretion (to periplasm) (FECRMUtpp): H(+) (translocated) [periplasmic space] + deferrichrome [cytoplasm] => H(+) (translocated) [cytoplasm] + deferrichrome [periplasmic space]
- L-idonate transport via proton symport, reversible (periplasm) (IDONt2rpp): H(+) (translocated) [periplasmic space] + L-idonate [periplasmic space] <=> H(+) (translocated) [cytoplasm] + L-idonate [cytoplasm]. Genes: idnT. EC 3.6.3
- L-galactonate transport via proton symport (periplasm) (GALCTNLt2pp): H(+) (translocated) [periplasmic space] + L-galactonate [periplasmic space] => H(+) (translocated) [cytoplasm] + L-galactonate [cytoplasm]. Genes: lgoT
- D-gluconate transport via proton symport, reversible (periplasm) (GLCNt2rpp): H(+) (translocated) [periplasmic space] + D-gluconate [periplasmic space] <=> H(+) (translocated) [cytoplasm] + D-gluconate [cytoplasm]. Genes: gntP or gntT or gntU or idnT
- D-glucose transport via ABC system (periplasm) (GLCabcpp): D-glucose [periplasmic space] + ATP [cytoplasm] + H2O [cytoplasm] => ADP [cytoplasm] + D-glucose [cytoplasm] + H(+) [cytoplasm] + phosphate [cytoplasm]. Genes: mglA and mglB and mglC. EC 3.6.3.17
- D-glucose transport in via proton symport (periplasm) (GLCt2pp): H(+) (translocated) [periplasmic space] + D-glucose [periplasmic space] => H(+) (translocated) [cytoplasm] + D-glucose [cytoplasm]. Genes: galP
- Na+/glutamate symport (periplasm) (GLUt4pp): Na(+) [periplasmic space] + L-glutamate [periplasmic space] => Na(+) [cytoplasm] + L-glutamate [cytoplasm]. Genes: gltS
- Sn-Glycerol 3-phosphate transport via ABC system (periplasm) (GLYC3Pabcpp): ATP [cytoplasm] + sn-glycerol 3-phosphate [periplasmic space] + H2O [cytoplasm] => ADP [cytoplasm] + sn-glycerol 3-phosphate [cytoplasm] + H(+) [cytoplasm] + phosphate [cytoplasm]. Genes: ugpA and ugpB and ugpC and ugpE. EC 3.6.3.20, 7.6.2.j
- Glycerol-3-phosphate : phosphate antiporter (periplasm) (GLYC3Pt6pp): sn-glycerol 3-phosphate [periplasmic space] + phosphate [cytoplasm] => sn-glycerol 3-phosphate [cytoplasm] + phosphate [periplasmic space]. Genes: glpT
- Protoheme transport via ABC system (periplasm) (PHEMEabcpp): heme b [cytoplasm] + ATP [cytoplasm] + H2O [cytoplasm] => ADP [cytoplasm] + heme b [periplasmic space] + H(+) [cytoplasm] + phosphate [cytoplasm]. Genes: ccmA and ccmB and ccmC. EC 3.6.3.41
- Hydrogenase (menaquinone8: 2 protons) (periplasm) (HYD2pp): 2 H(+) (translocated) [cytoplasm] + H2 [cytoplasm] + MK-8 [cytoplasm] => 2 H(+) (translocated) [periplasmic space] + Menaquinol 8 [cytoplasm]. Genes: (hyaC and hyaB and hyaA) or (hybC and hybO)
- L-idonate transport via diffusion (extracellular to periplasm) (IDONtex): L-idonate [periplasmic space] <=> L-idonate [extracellular region]. Genes: ompC or ompF or ompN or phoE
- L-isoleucine transport via ABC system (periplasm) (ILEabcpp): L-isoleucine [periplasmic space] + ATP [cytoplasm] + H2O [cytoplasm] => ADP [cytoplasm] + L-isoleucine [cytoplasm] + H(+) [cytoplasm] + phosphate [cytoplasm]. Genes: livF and livG and livH and livJ and livM. EC 3.6.3.22
- L-lysine transport via ABC system (periplasm) (LYSabcpp): L-lysine [periplasmic space] + ATP [cytoplasm] + H2O [cytoplasm] => ADP [cytoplasm] + L-lysine [cytoplasm] + H(+) [cytoplasm] + phosphate [cytoplasm]. Genes: argT and hisM and hisP and hisQ. EC 3.6.3.21
- L-lysine transport in via proton symport (periplasm) (LYSt2pp): H(+) (translocated) [periplasmic space] + L-lysine [periplasmic space] => H(+) (translocated) [cytoplasm] + L-lysine [cytoplasm]. Genes: lysP
- L-lysine transport out via proton antiport (cytoplasm to periplasm) (LYSt3pp): H(+) (translocated) [periplasmic space] + L-lysine [cytoplasm] => H(+) (translocated) [cytoplasm] + L-lysine [periplasmic space]. Genes: argO
- L-Lyxose transport via proton symport (periplasm) (LYXt2pp): H(+) (translocated) [periplasmic space] + alpha-L-arabinopyranose [periplasmic space] => H(+) (translocated) [cytoplasm] + alpha-L-arabinopyranose [cytoplasm]. Genes: rhaT
- L-Lyxose transport via diffusion (extracellular to periplasm) (LYXtex): alpha-L-arabinopyranose [periplasmic space] <=> alpha-L-arabinopyranose [extracellular region]. Genes: ompC or ompF or ompN or phoE
- D-Malate transport via proton symport (2 H) (periplasm) (MALDt2_2pp): 2 H(+) (translocated) [periplasmic space] + (R)-malate [periplasmic space] => 2 H(+) (translocated) [cytoplasm] + (R)-malate [cytoplasm]. Genes: dctA
- Malate transport via proton symport (2 H) (periplasm) (MALt2_2pp): 2 H(+) (translocated) [periplasmic space] + (S)-malate [periplasmic space] => 2 H(+) (translocated) [cytoplasm] + (S)-malate [cytoplasm]. Genes: dctA
- Malate transport via diffusion (extracellular to periplasm) (MALtex): (S)-malate [periplasmic space] <=> (S)-malate [extracellular region]. Genes: ompC or ompF or ompN or phoE
